Organism: Oryza alta
Source: MapMan bin assignment (PLAZA 5.0)

EIF1 assembly factor activity (12):
GWHGAZTO005466, GWHGAZTO017863, GWHGAZTO031584, GWHGAZTO035569, GWHGAZTO038853, GWHGAZTO044269, GWHGAZTO045599, GWHGAZTO057803, GWHGAZTO069480, GWHGAZTO084485, GWHGAZTO087546, GWHGAZTO091769

EIF2 Met-tRNA binding factor activity (37):
GWHGAZTO066986, GWHGAZTO030242, GWHGAZTO015143, GWHGAZTO038893, GWHGAZTO021530, GWHGAZTO093180, GWHGAZTO067645, GWHGAZTO026410, GWHGAZTO067734, GWHGAZTO025721, GWHGAZTO076324, GWHGAZTO073534, GWHGAZTO001975, GWHGAZTO014437, GWHGAZTO081339, GWHGAZTO089092, GWHGAZTO015800, GWHGAZTO063616, GWHGAZTO073151, GWHGAZTO081236, GWHGAZTO015915, GWHGAZTO093077, GWHGAZTO011508, GWHGAZTO060698, GWHGAZTO074059,
GWHGAZTO068313, GWHGAZTO079926, GWHGAZTO023554, GWHGAZTO016561, GWHGAZTO075674, GWHGAZTO065825, GWHGAZTO023895, GWHGAZTO073001, GWHGAZTO050826, GWHGAZTO021383, GWHGAZTO008334, GWHGAZTO087580

EIF3 binding (36):
GWHGAZTO016339, GWHGAZTO044050, GWHGAZTO033369, GWHGAZTO029138, GWHGAZTO044047, GWHGAZTO089872, GWHGAZTO094403, GWHGAZTO042208, GWHGAZTO072791, GWHGAZTO053044, GWHGAZTO047823, GWHGAZTO033579, GWHGAZTO068081, GWHGAZTO009909, GWHGAZTO022452, GWHGAZTO032343, GWHGAZTO016349, GWHGAZTO078815, GWHGAZTO040491, GWHGAZTO041478, GWHGAZTO072790, GWHGAZTO089576, GWHGAZTO021184, GWHGAZTO077618, GWHGAZTO054017,
GWHGAZTO021183, GWHGAZTO082439, GWHGAZTO036215, GWHGAZTO000808, GWHGAZTO027740, GWHGAZTO068070, GWHGAZTO085136, GWHGAZTO042626, GWHGAZTO062152, GWHGAZTO090298, GWHGAZTO041881

MapMan bin: Protein biosynthesis > translation initiation > Pre-Initiation Complex (PIC) module
Identifier: 17.4.1
Parent bin: Protein biosynthesis > translation initiation
Child terms with annotated genes: Protein biosynthesis > translation initiation > Pre-Initiation Complex (PIC) module > eIF1 PIC assembly factor activity (12); Protein biosynthesis > translation initiation > Pre-Initiation Complex (PIC) module > eIF2 Met-tRNA binding factor activity (37); Protein biosynthesis > translation initiation > Pre-Initiation Complex (PIC) module > eIF3 mRNA-to-PIC binding complex (36)
